One subsystem of 1851429.3 (emmamglass/ProbioticsAndWomensHealth), a genome-scale metabolic model of Christensenella intestinihominis: 10 reactions and 21 genes.
The model file names no subsystems; reactions are grouped by the subsystem or pathway that their identifiers have in BiGG, VMH, KEGG or MetaCyc, so a group may be only a fragment of its pathway.
Identifiers like cmiu:B1H56_02030 are KEGG genes, often of other species, which seem to stand in for this genome's matching genes.

- Reducedferredoxin + CO2 + 3 H+ ⇌ CO + Oxidizedferredoxin + H2O in the cytosol. carbon-monoxide,water:ferredoxin oxidoreductase (EC 1.2.7.4), encoded by cmiu:B1H56_02030.
- NADP + Formate → NADPH + CO2 in the cytosol. Formate dehydrogenase (NADP+) (EC 1.17.1.10, 1.2.1.43), encoded by dalk:DSCA_31580 or dgi:Desgi_0792.
- Methanamine + L-Glutamate ⇌ N-Methyl-L-glutamate + NH3 in the cytosol. Methylamine:L-glutamate N-methyltransferase (EC 2.1.1.21), encoded by cmiu:B1H56_11375 or iho:Igni_0407 or mfv:Mfer_1106.
- Glycerone-phosphate + Glyceraldehyde3-phosphate ⇌ D-fructose-1,6-bisphosphate in the cytosol. Fructose-Bisphosphate Aldolase, Putative (EC 4.1.2.13), encoded by cmiu:B1H56_06330 or mhi:Mhar_1454 or cmiu:B1H56_05180 or slim:SCL_2413 or cmiu:B1H56_08575 or cmiu:B1H56_00960 or cmiu:B1H56_11715.
- ATP + D-fructose-6-phosphate ⇌ ADP + H+ + D-fructose-1,6-bisphosphate in the cytosol. Phosphofructokinase (EC 2.7.1.11), encoded by cmiu:B1H56_07930 or cmiu:B1H56_02545.
- H2O + D-fructose-1,6-bisphosphate ⇌ Phosphate + D-fructose-6-phosphate in the cytosol. Fructose-1,6-Bisphosphatase, Putative / D-Fructose-1,6-Bisphosphate 1-Phosphohydrolase, Putative / Fbpase, Putative (EC 3.1.3.11), encoded by cmiu:B1H56_12605.
- D-arabino-6-Phospho-hex-3-ulose ⇌ D-fructose-6-phosphate in the cytosol. D-Arabino-Hex-3-Ulose-6-Phosphate Isomerase (EC 5.3.1.27), encoded by str:Sterm_3836 or cmiu:B1H56_11565.
- H4MPT + L-Serine ⇌ 5,10-Methylenetetrahydromethanopterin + H2O + Glycine in the cytosol. 5,10-methylenetetrahydromethanopterin:glycine hydroxymethyltransferase (EC 2.1.2.-, 2.1.2.1), encoded by cmiu:B1H56_03375.
- (2R)-Phosphosulfolactate + H2O → (2R)-3-Sulfolactate + Phosphate in the cytosol. (R)-2-phospho-3-sulfolactate phosphohydrolase (EC 3.1.3.71), encoded by cmiu:B1H56_05635.
- CoM-S-S-CoB + Dihydromethanophenazine ⇌ HTP + Methanophenazine + CoM in the cytosol. Coenzyme B:coenzyme M:methanophenazine oxidoreductase (EC 1.8.98.1), encoded by loki:Lokiarch_19710.

Subsystem: Methane metabolism